L-leucine biosynthesis in Streptomyces bungoensis

Class: Amino-acid biosynthesis. Proteins placed by automatic annotation (unreviewed entries).

Sub-pathway: L-leucine from 3-methyl-2-oxobutanoate
Step 1 of 4: 2-isopropylmalate synthase (EC 2.3.3.13). Genes: leuA (AQJ66_18160, A0A117RCN5)
  3-methyl-2-oxobutanoate + acetyl-CoA + H2O = (2S)-2-isopropylmalate + CoA + H(+) [RHEA:21524]
Step 2 of 4: 3-isopropylmalate dehydratase (EC 4.2.1.33). Genes: leuC (AQJ66_23275, A0A101SXI2), leuD (AQJ66_23280, A0A101SXJ8)
  (2R,3S)-3-isopropylmalate = (2S)-2-isopropylmalate [RHEA:32287]
Step 3 of 4: 3-isopropylmalate dehydrogenase (EC 1.1.1.85). Genes: leuB (AQJ66_23085, A0A101SXF7)
  (2R,3S)-3-isopropylmalate + NAD(+) = 4-methyl-2-oxopentanoate + CO2 + NADH [RHEA:32271]
Step 4 of 4: branched-chain-amino-acid transaminase (EC 2.6.1.42). Genes: AQJ66_23090 (A0A101SXF8)
  L-valine + 2-oxoglutarate = 3-methyl-2-oxobutanoate + L-glutamate [RHEA:24813]
  L-leucine + 2-oxoglutarate = 4-methyl-2-oxopentanoate + L-glutamate [RHEA:18321]
  L-isoleucine + 2-oxoglutarate = (S)-3-methyl-2-oxopentanoate + L-glutamate [RHEA:24801]
